FAD biosynthesis in Clostridium butyricum E4 str. BoNT E BL5262

Class: Cofactor biosynthesis. Proteins placed by automatic annotation (unreviewed entries).

Sub-pathway: FAD from FMN
Step 1 of 1: FAD synthase (EC 2.7.7.2); riboflavin kinase (EC 2.7.1.26). Genes: ribF (CLP_2503, C4IJB4)
  FMN + ATP + H(+) = FAD + diphosphate [RHEA:17237]
  riboflavin + ATP = FMN + ADP + H(+) [RHEA:14357]
